# Chromatin organisation > post-translational histone modification > histone lysine methylation > COMPASS histone trimethylation complex > component RBL

Organism: Chara braunii
Source: MapMan bin assignment (PLAZA 5.0)

Genes assigned to this bin (2):
- CBR_g10843
- CBR_g18561

Identifier: 12.3.3.1.2
Parent bin: Chromatin organisation > post-translational histone modification > histone lysine methylation > COMPASS histone trimethylation complex
